# Glycerolipid metabolism - Pediococcus inopinatus
KEGG pathway pio00561
Organism: Pediococcus inopinatus (Prokaryotes > Bacteria > Bacilli > Pediococcus)
Projected from a reference pathway through KEGG orthologs, so not all of it need apply to this organism.
Only part of this genome's gene assignments is listed here.
Class: Metabolism > Lipid metabolism

Reactions
Glycerol => sn-Glycerol 3-phosphate. ATP + Glycerol <=> ADP + sn-Glycerol 3-phosphate (R00847, EC 2.7.1.30). Catalysed by glycerol kinase: PI20285_06875.
D-Glycerate => 2-Phospho-D-glycerate. D-Glycerate + ATP <=> 2-Phospho-D-glycerate + ADP (R08572, EC 2.7.1.165). Catalysed by glycerate 2-kinase: PI20285_04655.
Acyl-[acyl-carrier protein] => Acyl phosphate. Acyl-[acyl-carrier protein] + Orthophosphate <=> Acyl phosphate + Acyl-carrier protein (R12240, EC 2.3.1.274). Catalysed by phosphate acyltransferase: PI20285_03805.
